# O-Antigen nucleotide sugar biosynthesis - Methanospirillum hungatei
KEGG pathway mhu00541
Organism: Methanospirillum hungatei (Prokaryotes > Archaea > Methanobacteriota > Methanospirillum)
Genes are placed on KEGG's reference pathway by orthology. The organism may not use every step.
Class: Metabolism > Glycan biosynthesis and metabolism

## dTDP-L-Rha biosynthesis, Glc-1P => dTDP-L-Rha (module M00793, complete in this genome)
1) D-Glucose 1-phosphate => dTDP-glucose. dTTP + D-Glucose 1-phosphate <=> Diphosphate + dTDP-glucose (R02328, EC 2.7.7.24). Catalysed by glucose-1-phosphate thymidylyltransferase: Mhun_2854, Mhun_3075, Mhun_3107; UDP-N-acetylglucosamine diphosphorylase / glucose-1-phosphate thymidylyltransferase / UDP-N-acetylgalactosamine diphosphorylase / glucosamine-1-phosphate N-acetyltransferase / galactosamine-1-phosphate N-acetyltransferase: Mhun_2853.
2) dTDP-glucose => dTDP-4-oxo-6-deoxy-D-glucose. dTDP-glucose <=> dTDP-4-oxo-6-deoxy-D-glucose + H2O (R06513, EC 4.2.1.46). Catalysed by dTDP-glucose 4,6-dehydratase: Mhun_3072, Mhun_3100.
3) dTDP-4-oxo-6-deoxy-D-glucose <=> dTDP-4-dehydro-beta-L-rhamnose (R06514, EC 5.1.3.13). Catalysed by dTDP-4-dehydrorhamnose 3,5-epimerase: Mhun_3074.
4) dTDP-4-dehydro-beta-L-rhamnose => dTDP-L-rhamnose. dTDP-L-rhamnose + NADP+ <=> dTDP-4-dehydro-beta-L-rhamnose + NADPH + H+ (R02777, EC 1.1.1.133). Catalysed by dTDP-4-dehydrorhamnose reductase: Mhun_3073.

## GDP-D-Rha4N biosynthesis, Fru-6P => GDP-D-Rha4N (module M01006, complete in this genome)
1) D-Fructose 6-phosphate => D-Mannose 6-phosphate. D-Mannose 6-phosphate <=> D-Fructose 6-phosphate (R00772, EC 5.3.1.8). Catalysed by mannose-1-phosphate guanylyltransferase / mannose-6-phosphate isomerase: Mhun_3065.
2) D-Mannose 6-phosphate <=> D-Mannose 1-phosphate (R01818, EC 5.4.2.8). Catalysed by phosphomannomutase / phosphoglucomutase: Mhun_1197.
3) D-Mannose 1-phosphate <=> GDP-mannose. GTP + D-Mannose 1-phosphate <=> Diphosphate + GDP-mannose (R00885, EC 2.7.7.13). Catalysed by mannose-1-phosphate guanylyltransferase: Mhun_2619; mannose-1-phosphate guanylyltransferase / mannose-6-phosphate isomerase: Mhun_3065.
4) GDP-mannose => GDP-4-dehydro-6-deoxy-D-mannose. GDP-mannose <=> GDP-4-dehydro-6-deoxy-D-mannose + H2O (R00888, EC 4.2.1.47). Catalysed by GDPmannose 4,6-dehydratase: Mhun_2132, Mhun_2858.
5) GDP-4-dehydro-6-deoxy-D-mannose => GDP-4-amino-4,6-dideoxy-alpha-D-mannose. GDP-4-amino-4,6-dideoxy-alpha-D-mannose + 2-Oxoglutarate <=> GDP-4-dehydro-6-deoxy-D-mannose + L-Glutamate (R10460, EC 2.6.1.102). Catalysed by perosamine synthetase: Mhun_2126.

## UDP-ManNAcA biosynthesis, UDP-GlcNAc => UDP-ManNAcA (module M01014, complete in this genome)
1) UDP-N-acetyl-alpha-D-glucosamine <=> UDP-N-acetyl-D-mannosamine (R00420, EC 5.1.3.14). Catalysed by UDP-N-acetylglucosamine 2-epimerase (non-hydrolysing): Mhun_0396.
2) UDP-N-acetyl-D-mannosamine => UDP-N-acetyl-D-mannosaminouronate. UDP-N-acetyl-D-mannosamine + 2 NAD+ + H2O <=> UDP-N-acetyl-D-mannosaminouronate + 2 NADH + 2 H+ (R03317, EC 1.1.1.336). Catalysed by UDP-N-acetyl-D-mannosaminuronic acid dehydrogenase: Mhun_2140.

## Further reactions
  UDP-N-acetyl-alpha-D-glucosamine => UDP-2-acetamido-2,6-dideoxy-beta-L-arabino-hexos-4-ulose. UDP-N-acetyl-alpha-D-glucosamine <=> UDP-2-acetamido-2,6-dideoxy-beta-L-arabino-hexos-4-ulose + H2O (R09697, EC 4.2.1.115). Catalysed by UDP-N-acetylglucosamine 4,6-dehydratase: Mhun_3090.
  UDP-glucose => UDP-glucuronate. UDP-glucose + H2O + 2 NAD+ <=> UDP-glucuronate + 2 NADH + 2 H+ (R00286, EC 1.1.1.22). Catalysed by UDPglucose 6-dehydrogenase: Mhun_2113, Mhun_3078.
  Pseudaminic acid => CMP-pseudaminic acid. Pseudaminic acid + CTP <=> CMP-pseudaminic acid + Diphosphate (R09843, EC 2.7.7.81). Catalysed by pseudaminic acid cytidylyltransferase: Mhun_3094.
  UDP-2,3-diacetamido-2,3-dideoxy-alpha-D-glucuronate <=> UDP-2,3-diacetamido-2,3-dideoxy-alpha-D-mannuronate (R09600, EC 5.1.3.23). Catalysed by UDP-GlcNAc3NAcA epimerase: Mhun_0382.
  dTDP-4-oxo-6-deoxy-D-glucose => dTDP-4-amino-4,6-dideoxy-D-galactose. dTDP-4-amino-4,6-dideoxy-D-galactose + 2-Oxoglutarate <=> dTDP-4-oxo-6-deoxy-D-glucose + L-Glutamate (R04438, EC 2.6.1.59). Catalysed by dTDP-4-amino-4,6-dideoxygalactose transaminase: Mhun_3108.
  D-Glucose 1-phosphate <=> UDP-glucose. UTP + D-Glucose 1-phosphate <=> Diphosphate + UDP-glucose (R00289, EC 2.7.7.9). Catalysed by UTP--glucose-1-phosphate uridylyltransferase: Mhun_2114, Mhun_3079.
  N-Acetyl-alpha-D-glucosamine 1-phosphate => UDP-N-acetyl-alpha-D-glucosamine. UTP + N-Acetyl-alpha-D-glucosamine 1-phosphate <=> Diphosphate + UDP-N-acetyl-alpha-D-glucosamine (R00416, EC 2.7.7.23). Catalysed by UDP-N-acetylglucosamine diphosphorylase / glucose-1-phosphate thymidylyltransferase / UDP-N-acetylgalactosamine diphosphorylase / glucosamine-1-phosphate N-acetyltransferase / galactosamine-1-phosphate N-acetyltransferase: Mhun_2853.

## Modules complete in this genome
  dTDP-L-Rha biosynthesis, Glc-1P => dTDP-L-Rha (M00793)
  GDP-D-Rha4N biosynthesis, Fru-6P => GDP-D-Rha4N (M01006)
  UDP-ManNAcA biosynthesis, UDP-GlcNAc => UDP-ManNAcA (M01014)
